Coenzyme metabolism > FMN/FAD biosynthesis > bifunctional GTP cyclohydrolase II (RibA) and DHBP synthase (RibB)
Zea mays, MapMan bin assignment (MapMan store resource 537)

Identifier: 7.10.3
Parent bin: Coenzyme metabolism > FMN/FAD biosynthesis

Genes assigned to this bin (3):
- LOC100304324 (Bifunctional riboflavin biosynthesis protein RIBA 1 chloroplastic)
- LOC100383821 (Bifunctional riboflavin biosynthesis protein RIBA 1 chloroplastic)
- Zm00001d016963
